Phytohormone action > ethylene
Oropetium thomaeum, MapMan bin assignment (PLAZA 5.0)

Identifier: 11.5
Parent bin: Phytohormone action
Child terms with annotated genes: Phytohormone action > ethylene > biosynthesis (12); Phytohormone action > ethylene > perception and signal transduction (31)

Phytohormone action > ethylene > biosynthesis (12):
Ot_Chr1_g04354, Ot_Chr2_g17580, Ot_Chr2_gn33024, Ot_Chr3_g07377, Ot_Chr3_g19578, Ot_Chr4_g01020, Ot_Chr4_g07426, Ot_Chr5_g15543, Ot_Chr5_g15544, Ot_Chr6_g01457, Ot_Chr7_g22998, Ot_Un47_gn40965

Phytohormone action > ethylene > perception and signal transduction (31):
Ot_Chr10_g16928 Ot_Chr1_g02538 Ot_Chr1_g04682 Ot_Chr1_g11327 Ot_Chr1_g18524 Ot_Chr1_g18897 Ot_Chr1_gn30592 Ot_Chr1_gn32018 Ot_Chr2_g05508 Ot_Chr2_g06351 Ot_Chr2_g10712 Ot_Chr2_g17493 Ot_Chr2_gn32323 Ot_Chr2_gn32324 Ot_Chr3_g13033 Ot_Chr3_g25767 Ot_Chr4_g01188 Ot_Chr4_g07881 Ot_Chr4_g08086 Ot_Chr4_g08098 Ot_Chr4_g08099 Ot_Chr5_g02991 Ot_Chr5_g03688 Ot_Chr5_gn36037 Ot_Chr6_g20796
Ot_Chr6_g24288 Ot_Chr7_g04745 Ot_Chr7_g09473 Ot_Chr7_g10162 Ot_Chr9_g13729 Ot_Chr9_g20241
